Organism: Opitutae bacterium ISCC 51, genome GCA_014529665.2 (Verrucomicrobiota); 8 of 12 orthologous groups of one pathway present.

- AtpA, FoF1-type ATP synthase, alpha subunit (COG0056; EC 7.1.2.2): F7C95_19550 (QXD24074.1, 514 aa)
  ATP + H2O + 4 H(+)(in) = ADP + phosphate + 5 H(+)(out)
- AtpD, FoF1-type ATP synthase, beta subunit (COG0055; EC 7.1.2.2): F7C95_19560 (QXD24076.1, 474 aa)
  ATP + H2O + 4 H(+)(in) = ADP + phosphate + 5 H(+)(out)
- AtpG, FoF1-type ATP synthase, gamma subunit (COG0224; EC 7.1.2.2): F7C95_19555 (QXD24075.1, 287 aa)
  ATP + H2O + 4 H(+)(in) = ADP + phosphate + 5 H(+)(out)
- AtpH, FoF1-type ATP synthase, delta subunit (COG0712; EC 7.1.2.2): F7C95_19545 (QXD24073.1, 131 aa)
  ATP + H2O + 4 H(+)(in) = ADP + phosphate + 5 H(+)(out)
- AtpC, FoF1-type ATP synthase, epsilon subunit (COG0355; EC 7.1.2.2): F7C95_19565 (QXD24077.1, 137 aa)
  ATP + H2O + 4 H(+)(in) = ADP + phosphate + 5 H(+)(out)
- AtpB, FoF1-type ATP synthase, membrane subunit a (COG0356; EC 7.1.2.2): F7C95_19530 (QXD26418.1, 239 aa)
  ATP + H2O + 4 H(+)(in) = ADP + phosphate + 5 H(+)(out)
- AtpF, FoF1-type ATP synthase, membrane subunit b or b' (COG0711; EC 7.1.2.2): F7C95_19540 (QXD24072.1, 189 aa)
  ATP + H2O + 4 H(+)(in) = ADP + phosphate + 5 H(+)(out)
- AtpE, FoF1-type ATP synthase, membrane subunit c/Archaeal/vacuolar-type H+-ATPase, subunit K (COG0636; EC 7.1.2.2): F7C95_19535 (QXD24071.1, 67 aa)
  ATP + H2O + 4 H(+)(in) = ADP + phosphate + 5 H(+)(out)
Not found in this genome: AtpI (COG3312), AtpZ (COG5336), Atp1 (COG5756), AtpR (COG5757)

Pathway or system: FoF1-type ATP synthase.
